Methylglyoxal degradation in Penicillium nalgiovense

Class: Secondary metabolite metabolism. Proteins placed by automatic annotation (unreviewed entries).

Sub-pathway: (R)-lactate from methylglyoxal
Step 1 of 2: lactoylglutathione lyase (EC 4.4.1.5). Genes: PENNAL_c0041G05010 (A0A1V6Y244)
  (R)-S-lactoylglutathione = methylglyoxal + glutathione [RHEA:19069]
Step 2 of 2: hydroxyacylglutathione hydrolase (EC 3.1.2.6). Genes: PENNAL_c0023G11331 (A0A1V6YF99)
  an S-(2-hydroxyacyl)glutathione + H2O = a 2-hydroxy carboxylate + glutathione + H(+) [RHEA:21864]
